# Ciclev10005872m.g targets

Organism: Citrus clementina
Source: PlantRegMap
Method: promoter scan with the factor's binding motif, no further support

Genes with the motif in their promoter (686):
Ciclev10015442m.g, Ciclev10003643m.g, Ciclev10025400m.g, Ciclev10006910m.g, Ciclev10009090m.g, Ciclev10009911m.g, Ciclev10009092m.g, Ciclev10011364m.g, Ciclev10001832m.g, Ciclev10014776m.g, Ciclev10007591m.g, Ciclev10027449m.g, Ciclev10030834m.g, Ciclev10022219m.g, Ciclev10015496m.g, Ciclev10002251m.g, Ciclev10010991m.g, Ciclev10022416m.g, Ciclev10001976m.g, Ciclev10019596m.g, Ciclev10009275m.g, Ciclev10006168m.g, Ciclev10015251m.g, Ciclev10018829m.g, Ciclev10002803m.g,
Ciclev10014864m.g, Ciclev10029478m.g, Ciclev10018782m.g, Ciclev10014003m.g, Ciclev10023278m.g, Ciclev10033712m.g, Ciclev10029627m.g, Ciclev10020147m.g, Ciclev10014538m.g, Ciclev10011883m.g, Ciclev10028670m.g, Ciclev10025370m.g, Ciclev10014010m.g, Ciclev10027064m.g, Ciclev10029940m.g, Ciclev10026836m.g, Ciclev10008197m.g, Ciclev10020999m.g, Ciclev10018297m.g, Ciclev10006545m.g, Ciclev10010493m.g, Ciclev10016278m.g, Ciclev10029517m.g, Ciclev10019250m.g, Ciclev10019386m.g,
Ciclev10001440m.g, Ciclev10001231m.g, Ciclev10019329m.g, Ciclev10011466m.g, Ciclev10011448m.g, Ciclev10003409m.g, Ciclev10006781m.g, Ciclev10026382m.g, Ciclev10011811m.g, Ciclev10023693m.g, Ciclev10019630m.g, Ciclev10007600m.g, Ciclev10022337m.g, Ciclev10028231m.g, Ciclev10030202m.g, Ciclev10005100m.g, Ciclev10019481m.g, Ciclev10020728m.g, Ciclev10001131m.g, Ciclev10031957m.g, Ciclev10025029m.g, Ciclev10020838m.g, Ciclev10001956m.g, Ciclev10007208m.g, Ciclev10013038m.g,
Ciclev10023415m.g, Ciclev10015656m.g, Ciclev10003311m.g, Ciclev10023600m.g, Ciclev10028324m.g, Ciclev10005984m.g, Ciclev10010603m.g, Ciclev10005751m.g, Ciclev10007618m.g, Ciclev10032400m.g, Ciclev10027266m.g, Ciclev10027956m.g, Ciclev10015113m.g, Ciclev10002349m.g, Ciclev10031076m.g, Ciclev10004329m.g, Ciclev10011220m.g, Ciclev10029657m.g, Ciclev10013759m.g, Ciclev10025331m.g, Ciclev10008116m.g, Ciclev10008181m.g, Ciclev10002284m.g, Ciclev10026193m.g, Ciclev10003699m.g,
Ciclev10014471m.g, Ciclev10003431m.g, Ciclev10014976m.g, Ciclev10031165m.g, Ciclev10017468m.g, Ciclev10029238m.g, Ciclev10013553m.g, Ciclev10032244m.g, Ciclev10018098m.g, Ciclev10022056m.g, Ciclev10017429m.g, Ciclev10022260m.g, Ciclev10015660m.g, Ciclev10028667m.g, Ciclev10013541m.g, Ciclev10021732m.g, Ciclev10027307m.g, Ciclev10020962m.g, Ciclev10005151m.g, Ciclev10033102m.g, Ciclev10020004m.g, Ciclev10027078m.g, Ciclev10006974m.g, Ciclev10022502m.g, Ciclev10022413m.g,
Ciclev10028435m.g, Ciclev10021062m.g, Ciclev10028139m.g, Ciclev10013744m.g, Ciclev10029324m.g, Ciclev10002216m.g, Ciclev10022348m.g, Ciclev10020462m.g, Ciclev10014390m.g, Ciclev10018271m.g, Ciclev10011045m.g, Ciclev10018123m.g, Ciclev10004835m.g, Ciclev10016328m.g, Ciclev10010348m.g, Ciclev10001383m.g, Ciclev10006339m.g, Ciclev10024968m.g, Ciclev10021529m.g, Ciclev10000964m.g, Ciclev10008721m.g, Ciclev10019266m.g, Ciclev10021422m.g, Ciclev10027069m.g, Ciclev10005133m.g,
Ciclev10018763m.g, Ciclev10019453m.g, Ciclev10026722m.g, Ciclev10021853m.g, Ciclev10002843m.g, Ciclev10027000m.g, Ciclev10008646m.g, Ciclev10031633m.g, Ciclev10004620m.g, Ciclev10022767m.g, Ciclev10016924m.g, Ciclev10030055m.g, Ciclev10005687m.g, Ciclev10027398m.g, Ciclev10002337m.g, Ciclev10024279m.g, Ciclev10005329m.g, Ciclev10004799m.g, Ciclev10028127m.g, Ciclev10017390m.g, Ciclev10031918m.g, Ciclev10013455m.g, Ciclev10012077m.g, Ciclev10023706m.g, Ciclev10004340m.g,
Ciclev10009930m.g, Ciclev10017485m.g, Ciclev10005042m.g, Ciclev10031187m.g, Ciclev10027664m.g, Ciclev10030724m.g, Ciclev10013873m.g, Ciclev10019972m.g, Ciclev10016498m.g, Ciclev10019396m.g, Ciclev10023111m.g, Ciclev10004806m.g, Ciclev10019940m.g, Ciclev10023199m.g, Ciclev10018658m.g, Ciclev10022560m.g, Ciclev10023358m.g, Ciclev10032014m.g, Ciclev10027872m.g, Ciclev10000344m.g, Ciclev10016833m.g, Ciclev10003690m.g, Ciclev10029823m.g, Ciclev10026115m.g, Ciclev10027742m.g,
Ciclev10014389m.g, Ciclev10009291m.g, Ciclev10012971m.g, Ciclev10010530m.g, Ciclev10015195m.g, Ciclev10031219m.g, Ciclev10028023m.g, Ciclev10031035m.g, Ciclev10025621m.g, Ciclev10010210m.g, Ciclev10019476m.g, Ciclev10019515m.g, Ciclev10020533m.g, Ciclev10014773m.g, Ciclev10027678m.g, Ciclev10004676m.g, Ciclev10015335m.g, Ciclev10025192m.g, Ciclev10033819m.g, Ciclev10011834m.g, Ciclev10009111m.g, Ciclev10017551m.g, Ciclev10001327m.g, Ciclev10014957m.g, Ciclev10005325m.g,
Ciclev10020330m.g, Ciclev10014148m.g, Ciclev10007795m.g, Ciclev10016252m.g, Ciclev10008844m.g, Ciclev10031989m.g, Ciclev10011720m.g, Ciclev10012202m.g, Ciclev10022949m.g, Ciclev10008557m.g, Ciclev10015100m.g, Ciclev10001527m.g, Ciclev10032956m.g, Ciclev10030712m.g, Ciclev10018139m.g, Ciclev10021128m.g, Ciclev10012584m.g, Ciclev10009935m.g, Ciclev10019319m.g, Ciclev10008006m.g, Ciclev10011623m.g, Ciclev10010943m.g, Ciclev10010952m.g, Ciclev10024255m.g, Ciclev10008160m.g,
Ciclev10005110m.g, Ciclev10031089m.g, Ciclev10033760m.g, Ciclev10010224m.g, Ciclev10032499m.g, Ciclev10022474m.g, Ciclev10028986m.g, Ciclev10022798m.g, Ciclev10007420m.g, Ciclev10028143m.g, Ciclev10000241m.g, Ciclev10024243m.g, Ciclev10031049m.g, Ciclev10030703m.g, Ciclev10013748m.g, Ciclev10031852m.g, Ciclev10018625m.g, Ciclev10020366m.g, Ciclev10002438m.g, Ciclev10004452m.g, Ciclev10030630m.g, Ciclev10016401m.g, Ciclev10017720m.g, Ciclev10003066m.g, Ciclev10017900m.g,
Ciclev10008145m.g, Ciclev10023819m.g, Ciclev10013227m.g, Ciclev10016129m.g, Ciclev10017002m.g, Ciclev10030782m.g, Ciclev10000949m.g, Ciclev10002793m.g, Ciclev10014251m.g, Ciclev10016207m.g, Ciclev10015452m.g, Ciclev10012087m.g, Ciclev10020175m.g, Ciclev10000150m.g, Ciclev10027794m.g, Ciclev10008921m.g, Ciclev10023160m.g, Ciclev10011937m.g, Ciclev10011707m.g, Ciclev10006172m.g, Ciclev10005872m.g, Ciclev10021004m.g, Ciclev10003523m.g, Ciclev10000921m.g, Ciclev10031619m.g,
Ciclev10008420m.g, Ciclev10009540m.g, Ciclev10021461m.g, Ciclev10001792m.g, Ciclev10024210m.g, Ciclev10015110m.g, Ciclev10019778m.g, Ciclev10016181m.g, Ciclev10031090m.g, Ciclev10032502m.g, Ciclev10022050m.g, Ciclev10001409m.g, Ciclev10032930m.g, Ciclev10000086m.g, Ciclev10018950m.g, Ciclev10001096m.g, Ciclev10021203m.g, Ciclev10017075m.g, Ciclev10031728m.g, Ciclev10000461m.g, Ciclev10023088m.g, Ciclev10001551m.g, Ciclev10020241m.g, Ciclev10032510m.g, Ciclev10023209m.g,
Ciclev10033395m.g, Ciclev10019847m.g, Ciclev10018555m.g, Ciclev10004957m.g, Ciclev10006336m.g, Ciclev10014421m.g, Ciclev10008958m.g, Ciclev10014507m.g, Ciclev10027387m.g, Ciclev10001749m.g, Ciclev10005473m.g, Ciclev10019855m.g, Ciclev10011186m.g, Ciclev10014197m.g, Ciclev10015211m.g, Ciclev10021253m.g, Ciclev10014248m.g, Ciclev10030627m.g, Ciclev10000080m.g, Ciclev10024977m.g, Ciclev10005406m.g, Ciclev10004155m.g, Ciclev10022547m.g, Ciclev10013981m.g, Ciclev10007290m.g,
Ciclev10017788m.g, Ciclev10033122m.g, Ciclev10014532m.g, Ciclev10020223m.g, Ciclev10015833m.g, Ciclev10029875m.g, Ciclev10017565m.g, Ciclev10020327m.g, Ciclev10015064m.g, Ciclev10023732m.g, Ciclev10008812m.g, Ciclev10012279m.g, Ciclev10010786m.g, Ciclev10022855m.g, Ciclev10012026m.g, Ciclev10006088m.g, Ciclev10001464m.g, Ciclev10009715m.g, Ciclev10021860m.g, Ciclev10020307m.g, Ciclev10005127m.g, Ciclev10015327m.g, Ciclev10032029m.g, Ciclev10012046m.g, Ciclev10004290m.g,
Ciclev10002907m.g, Ciclev10015832m.g, Ciclev10014523m.g, Ciclev10033413m.g, Ciclev10026849m.g, Ciclev10008944m.g, Ciclev10006055m.g, Ciclev10032350m.g, Ciclev10021543m.g, Ciclev10003824m.g, Ciclev10033910m.g, Ciclev10007112m.g, Ciclev10001720m.g, Ciclev10028942m.g, Ciclev10030884m.g, Ciclev10026750m.g, Ciclev10004933m.g, Ciclev10006720m.g, Ciclev10007171m.g, Ciclev10004560m.g, Ciclev10006385m.g, Ciclev10011694m.g, Ciclev10023962m.g, Ciclev10006821m.g, Ciclev10028323m.g,
Ciclev10020717m.g, Ciclev10019641m.g, Ciclev10001389m.g, Ciclev10014434m.g, Ciclev10017835m.g, Ciclev10008707m.g, Ciclev10019479m.g, Ciclev10026850m.g, Ciclev10019337m.g, Ciclev10023783m.g, Ciclev10008821m.g, Ciclev10007546m.g, Ciclev10010369m.g, Ciclev10020723m.g, Ciclev10023773m.g, Ciclev10008435m.g, Ciclev10033497m.g, Ciclev10021061m.g, Ciclev10019842m.g, Ciclev10022286m.g, Ciclev10032798m.g, Ciclev10031443m.g, Ciclev10014701m.g, Ciclev10001700m.g, Ciclev10024303m.g,
Ciclev10029572m.g, Ciclev10020460m.g, Ciclev10001787m.g, Ciclev10009812m.g, Ciclev10020090m.g, Ciclev10005700m.g, Ciclev10009779m.g, Ciclev10001274m.g, Ciclev10024287m.g, Ciclev10007113m.g, Ciclev10009657m.g, Ciclev10011054m.g, Ciclev10013140m.g, Ciclev10026670m.g, Ciclev10030411m.g, Ciclev10023992m.g, Ciclev10000608m.g, Ciclev10024455m.g, Ciclev10008884m.g, Ciclev10012015m.g, Ciclev10021088m.g, Ciclev10006788m.g, Ciclev10030243m.g, Ciclev10017570m.g, Ciclev10016237m.g,
Ciclev10019618m.g, Ciclev10016691m.g, Ciclev10023246m.g, Ciclev10011995m.g, Ciclev10009612m.g, Ciclev10007326m.g, Ciclev10004572m.g, Ciclev10020133m.g, Ciclev10020309m.g, Ciclev10020454m.g, Ciclev10019196m.g, Ciclev10024788m.g, Ciclev10006428m.g, Ciclev10029753m.g, Ciclev10015254m.g, Ciclev10032797m.g, Ciclev10028102m.g, Ciclev10022644m.g, Ciclev10030967m.g, Ciclev10010716m.g, Ciclev10003466m.g, Ciclev10025109m.g, Ciclev10001726m.g, Ciclev10012022m.g, Ciclev10012547m.g,
Ciclev10004407m.g, Ciclev10029767m.g, Ciclev10025904m.g, Ciclev10031808m.g, Ciclev10022679m.g, Ciclev10027539m.g, Ciclev10009810m.g, Ciclev10031777m.g, Ciclev10027941m.g, Ciclev10028602m.g, Ciclev10004981m.g, Ciclev10024689m.g, Ciclev10007272m.g, Ciclev10026188m.g, Ciclev10020410m.g, Ciclev10026728m.g, Ciclev10017115m.g, Ciclev10030031m.g, Ciclev10009752m.g, Ciclev10020159m.g, Ciclev10011377m.g, Ciclev10003084m.g, Ciclev10005777m.g, Ciclev10018728m.g, Ciclev10028213m.g,
Ciclev10013848m.g, Ciclev10004554m.g, Ciclev10022793m.g, Ciclev10024691m.g, Ciclev10000707m.g, Ciclev10004207m.g, Ciclev10009328m.g, Ciclev10017914m.g, Ciclev10028112m.g, Ciclev10008084m.g, Ciclev10007957m.g, Ciclev10021941m.g, Ciclev10012160m.g, Ciclev10016859m.g, Ciclev10014403m.g, Ciclev10012109m.g, Ciclev10033548m.g, Ciclev10031572m.g, Ciclev10032582m.g, Ciclev10023893m.g, Ciclev10018937m.g, Ciclev10011081m.g, Ciclev10027036m.g, Ciclev10018355m.g, Ciclev10015508m.g,
Ciclev10007513m.g, Ciclev10025352m.g, Ciclev10016256m.g, Ciclev10011800m.g, Ciclev10019961m.g, Ciclev10016098m.g, Ciclev10033882m.g, Ciclev10018947m.g, Ciclev10026748m.g, Ciclev10031301m.g, Ciclev10011260m.g, Ciclev10019771m.g, Ciclev10010284m.g, Ciclev10000269m.g, Ciclev10015374m.g, Ciclev10016980m.g, Ciclev10012978m.g, Ciclev10031652m.g, Ciclev10033279m.g, Ciclev10013775m.g, Ciclev10011655m.g, Ciclev10027127m.g, Ciclev10017676m.g, Ciclev10019626m.g, Ciclev10030684m.g,
Ciclev10020574m.g, Ciclev10014723m.g, Ciclev10007313m.g, Ciclev10007273m.g, Ciclev10031498m.g, Ciclev10021073m.g, Ciclev10015837m.g, Ciclev10022509m.g, Ciclev10024728m.g, Ciclev10003356m.g, Ciclev10026791m.g, Ciclev10004630m.g, Ciclev10017056m.g, Ciclev10011886m.g, Ciclev10032471m.g, Ciclev10005534m.g, Ciclev10028720m.g, Ciclev10028436m.g, Ciclev10012544m.g, Ciclev10029136m.g, Ciclev10029486m.g, Ciclev10005223m.g, Ciclev10025664m.g, Ciclev10015091m.g, Ciclev10011515m.g,
Ciclev10013843m.g, Ciclev10014699m.g, Ciclev10033011m.g, Ciclev10019980m.g, Ciclev10005270m.g, Ciclev10022307m.g, Ciclev10025591m.g, Ciclev10010269m.g, Ciclev10013023m.g, Ciclev10015864m.g, Ciclev10009016m.g, Ciclev10009314m.g, Ciclev10029467m.g, Ciclev10009912m.g, Ciclev10018545m.g, Ciclev10013959m.g, Ciclev10020161m.g, Ciclev10030111m.g, Ciclev10014775m.g, Ciclev10012967m.g, Ciclev10015899m.g, Ciclev10029315m.g, Ciclev10032544m.g, Ciclev10033699m.g, Ciclev10006790m.g,
Ciclev10004491m.g, Ciclev10004418m.g, Ciclev10033853m.g, Ciclev10012894m.g, Ciclev10019565m.g, Ciclev10031477m.g, Ciclev10008644m.g, Ciclev10026661m.g, Ciclev10023691m.g, Ciclev10033778m.g, Ciclev10012553m.g, Ciclev10006569m.g, Ciclev10011817m.g, Ciclev10019918m.g, Ciclev10015071m.g, Ciclev10007452m.g, Ciclev10024947m.g, Ciclev10003148m.g, Ciclev10011212m.g, Ciclev10020858m.g, Ciclev10010435m.g, Ciclev10001030m.g, Ciclev10013256m.g, Ciclev10003721m.g, Ciclev10031493m.g,
Ciclev10015919m.g, Ciclev10018232m.g, Ciclev10015544m.g, Ciclev10000889m.g, Ciclev10009083m.g, Ciclev10020652m.g, Ciclev10015966m.g, Ciclev10026828m.g, Ciclev10015163m.g, Ciclev10016133m.g, Ciclev10022291m.g, Ciclev10003191m.g, Ciclev10026304m.g, Ciclev10002178m.g, Ciclev10016374m.g, Ciclev10031682m.g, Ciclev10025220m.g, Ciclev10015641m.g, Ciclev10026640m.g, Ciclev10020737m.g, Ciclev10006634m.g, Ciclev10033481m.g, Ciclev10008720m.g, Ciclev10022684m.g, Ciclev10017277m.g,
Ciclev10032697m.g, Ciclev10025480m.g, Ciclev10023210m.g, Ciclev10022581m.g, Ciclev10030903m.g, Ciclev10020429m.g, Ciclev10003231m.g, Ciclev10013737m.g, Ciclev10028058m.g, Ciclev10005174m.g, Ciclev10004873m.g, Ciclev10026205m.g, Ciclev10020242m.g, Ciclev10031235m.g, Ciclev10031692m.g, Ciclev10024166m.g, Ciclev10014185m.g, Ciclev10018443m.g, Ciclev10015873m.g, Ciclev10020883m.g, Ciclev10002895m.g, Ciclev10012094m.g, Ciclev10000685m.g, Ciclev10031803m.g, Ciclev10010519m.g,
Ciclev10015921m.g, Ciclev10015389m.g, Ciclev10006733m.g, Ciclev10012450m.g, Ciclev10007544m.g, Ciclev10026357m.g, Ciclev10010434m.g, Ciclev10023791m.g, Ciclev10019147m.g, Ciclev10009815m.g, Ciclev10028060m.g
